Organism: Priestia megaterium NBRC 15308 = ATCC 14581. Proteins placed by automatic annotation (unreviewed entries).

Member: fructose-bisphosphatase (EC 3.1.3.11). Genes: fbp (BG04_312, A0A0B6ATN9)
  beta-D-fructose 1,6-bisphosphate + H2O = beta-D-fructose 6-phosphate + phosphate [RHEA:11064]
Member: glucose-6-phosphate isomerase (EC 5.3.1.9). Genes: pgi (BG04_1925, A0A0B6ARQ1)
  alpha-D-glucose 6-phosphate = beta-D-fructose 6-phosphate [RHEA:11816]
Member: triose-phosphate isomerase (EC 5.3.1.1). Genes: tpiA (BG04_2041, A0A0B6AIL8)
  D-glyceraldehyde 3-phosphate = dihydroxyacetone phosphate [RHEA:18585]
Member: phosphoenolpyruvate carboxykinase (ATP) (EC 4.1.1.49). Genes: pckA (BG04_1853, A0A0B6AZY1)
  oxaloacetate + ATP = phosphoenolpyruvate + ADP + CO2 [RHEA:18617]
Member: L-serine ammonia-lyase (EC 4.3.1.17). Genes: sdaAB (BG04_1144, A0A0B6AKW9)
  L-serine = pyruvate + NH4(+) [RHEA:19169]

Pathway: gluconeogenesis (carbohydrate biosynthesis) in Priestia megaterium NBRC 15308 = ATCC 14581.
